Myo-inositol degradation into D-glucuronate in Trichophyton equinum CBS 127.97

Class: Polyol metabolism. Proteins placed by automatic annotation (unreviewed entries).

Sub-pathway: D-glucuronate from myo-inositol
Step 1 of 1: inositol oxygenase (EC 1.13.99.1). Genes: TEQG_05563 (F2PXE7)
  myo-inositol + O2 = D-glucuronate + H2O + H(+) [RHEA:23696]
